One subsystem of AGORA2 Vibrio cholerae A1552, a genome-scale metabolic model of Vibrio cholerae A1552, version 2.01: 8 reactions and 11 genes.

1. glutamate racemase, EC 5.1.1.3
   D-Glutamate <=> L-glutamate  (cytosol)
   Genes: C1H56_RS12740

2. Glutamine Synthetase, EC 6.3.1.2
   ATP + L-glutamate + Ammonium => ADP + L-glutamine + H+ + phosphate  (cytosol)
   Genes: C1H56_RS12645

3. glutaminase, EC 1.4.1.13, 1.4.7.1, 3.5.1.2, 3.5.1.38, 4.3.3.6, 6.3.4.2, 6.3.5.2, 6.3.5.4, 6.3.5.5
   L-glutamine + H2O => L-glutamate + Ammonium  (cytosol)
   Genes: C1H56_RS01120

4. Glutamate Decarboxylase, EC 4.1.1.15
   L-glutamate + H+ => 4-Aminobutanoate + CO2  (cytosol)
   Genes: C1H56_RS15460 or C1H56_RS04530

5. glutamate dehydrogenase (NAD), EC 1.4.1.4
   L-glutamate + H2O + NAD+ => 2-Oxoglutarate + H+ + NADH + Ammonium  (cytosol)
   Genes: C1H56_RS06205

6. L-Glutamate:NADP+ oxidoreductase (transaminating), EC 1.4.1.13
   2 L-glutamate + NADP+ <=> 2-Oxoglutarate + L-glutamine + H+ + NADPH  (cytosol)
   Genes: (C1H56_RS10815 or C1H56_RS10825) and (C1H56_RS10810 or C1H56_RS10820)

7. 1-pyrroline-5-carboxylate dehydrogenase, EC 1.5.1.12
   1-Pyrroline-5-carboxylate + 2 H2O + NAD+ => L-glutamate + H+ + NADH  (cytosol)
   Genes: C1H56_RS19585

8. 1-pyrroline-5-carboxylate dehydrogenase, EC 1.5.1.12
   L-Glutamate 5-semialdehyde + H2O + NAD+ => L-glutamate + 2 H+ + NADH  (cytosol)
   Genes: C1H56_RS19585

Genes: C1H56_RS12645, C1H56_RS15460, C1H56_RS04530, C1H56_RS06205, C1H56_RS01120, C1H56_RS10815, C1H56_RS10825, C1H56_RS10810, C1H56_RS10820, C1H56_RS12740, C1H56_RS19585

Subsystem: Glutamate metabolism